Lj2g3v0896450 targets
Lotus japonicus, PlantRegMap

Method: promoter motif matches that lie in conserved elements or pass the FunTFBS conservation filter

Targets with a functional binding site (FunTFBS) (39):
Lj0g3v0000129 Lj0g3v0024699 Lj0g3v0079189 Lj0g3v0088729 Lj0g3v0088739 Lj0g3v0113449 Lj0g3v0115119 Lj0g3v0129849 Lj0g3v0203989 Lj0g3v0234529 Lj0g3v0259429 Lj0g3v0271369 Lj0g3v0312869 Lj0g3v0341349 Lj0g3v0352589 Lj1g3v3219200 Lj1g3v4106900 Lj2g3v0727360 Lj2g3v0754310 Lj2g3v0922630 Lj2g3v2507910 Lj3g3v0290250 Lj3g3v0821470 Lj3g3v2062690 Lj3g3v2658830
Lj3g3v2888590 Lj3g3v2888600 Lj3g3v3627880 Lj3g3v3628910 Lj4g3v0189890 Lj4g3v1329970 Lj4g3v1614780 Lj5g3v1004350 Lj5g3v1015490 Lj5g3v1145130 Lj5g3v1303530 Lj5g3v1600740 Lj5g3v1770490 Lj6g3v1984430

Targets with a motif in a conserved element (294):
Lj0g3v0008689, Lj0g3v0008699, Lj0g3v0008719, Lj0g3v0011239, Lj0g3v0011369, Lj0g3v0011379, Lj0g3v0012669, Lj0g3v0012679, Lj0g3v0012689, Lj0g3v0045269, Lj0g3v0047369, Lj0g3v0050039, Lj0g3v0069139, Lj0g3v0075379, Lj0g3v0082649, Lj0g3v0093839, Lj0g3v0101009, Lj0g3v0115779, Lj0g3v0150489, Lj0g3v0160649, Lj0g3v0186669, Lj0g3v0188129, Lj0g3v0190409, Lj0g3v0190969, Lj0g3v0196099,
Lj0g3v0203649, Lj0g3v0208749, Lj0g3v0208759, Lj0g3v0220419, Lj0g3v0220429, Lj0g3v0221949, Lj0g3v0229699, Lj0g3v0250299, Lj0g3v0261849, Lj0g3v0276369, Lj0g3v0281529, Lj0g3v0289379, Lj0g3v0290229, Lj0g3v0290709, Lj0g3v0290749, Lj0g3v0290959, Lj0g3v0290969, Lj0g3v0290989, Lj0g3v0291259, Lj0g3v0291869, Lj0g3v0292059, Lj0g3v0292649, Lj0g3v0294119, Lj0g3v0294129, Lj0g3v0296789,
Lj0g3v0296949, Lj0g3v0296989, Lj0g3v0298159, Lj0g3v0300009, Lj0g3v0301149, Lj0g3v0301329, Lj0g3v0303499, Lj0g3v0304019, Lj0g3v0305179, Lj0g3v0305949, Lj0g3v0306409, Lj0g3v0306959, Lj0g3v0306969, Lj0g3v0307839, Lj0g3v0308359, Lj0g3v0308499, Lj0g3v0308509, Lj0g3v0309269, Lj0g3v0309279, Lj0g3v0309869, Lj0g3v0311359, Lj0g3v0311549, Lj0g3v0311839, Lj0g3v0312449, Lj0g3v0313389,
Lj0g3v0314449, Lj0g3v0314669, Lj0g3v0316429, Lj0g3v0316479, Lj0g3v0316689, Lj0g3v0316699, Lj0g3v0316709, Lj0g3v0317149, Lj0g3v0318099, Lj0g3v0318209, Lj0g3v0319679, Lj0g3v0320519, Lj0g3v0320769, Lj0g3v0320939, Lj0g3v0321219, Lj0g3v0322559, Lj0g3v0323439, Lj0g3v0323449, Lj0g3v0323499, Lj0g3v0323549, Lj0g3v0323679, Lj0g3v0323789, Lj0g3v0323799, Lj0g3v0324049, Lj0g3v0324729,
Lj0g3v0324869, Lj0g3v0325479, Lj0g3v0325659, Lj0g3v0325819, Lj0g3v0326679, Lj0g3v0326799, Lj0g3v0327559, Lj0g3v0327759, Lj0g3v0328939, Lj0g3v0331419, Lj0g3v0331589, Lj0g3v0331889, Lj0g3v0332309, Lj0g3v0332709, Lj0g3v0335389, Lj0g3v0335569, Lj0g3v0336059, Lj0g3v0336129, Lj0g3v0336169, Lj0g3v0336439, Lj0g3v0337969, Lj0g3v0337979, Lj0g3v0338849, Lj0g3v0339819, Lj0g3v0340199,
Lj0g3v0341419, Lj0g3v0341569, Lj0g3v0341909, Lj0g3v0341929, Lj0g3v0345019, Lj0g3v0345049, Lj0g3v0345169, Lj0g3v0345849, Lj0g3v0345969, Lj0g3v0346549, Lj0g3v0346679, Lj0g3v0347769, Lj0g3v0348849, Lj0g3v0348889, Lj0g3v0349009, Lj0g3v0349189, Lj0g3v0350249, Lj0g3v0350569, Lj0g3v0350939, Lj0g3v0351619, Lj0g3v0352209, Lj0g3v0352249, Lj0g3v0352279, Lj0g3v0353909, Lj0g3v0353999,
Lj0g3v0355069, Lj0g3v0355609, Lj0g3v0356299, Lj0g3v0356829, Lj0g3v0356839, Lj0g3v0356849, Lj0g3v0357069, Lj0g3v0358449, Lj0g3v0358689, Lj0g3v0359539, Lj0g3v0359579, Lj0g3v0360019, Lj0g3v0361269, Lj0g3v0361869, Lj0g3v0362849, Lj0g3v0362979, Lj0g3v0363009, Lj0g3v0363579, Lj1g3v0116620, Lj1g3v0128870, Lj1g3v0128900, Lj1g3v0128970, Lj1g3v0129010, Lj1g3v0129030, Lj1g3v0129510,
Lj1g3v0129520, Lj1g3v0651860, Lj1g3v0988700, Lj1g3v1386920, Lj1g3v1686650, Lj1g3v1786400, Lj1g3v2035130, Lj1g3v2141130, Lj1g3v2282740, Lj1g3v2536060, Lj1g3v2625950, Lj1g3v2952280, Lj1g3v3478250, Lj1g3v3716420, Lj1g3v3716810, Lj1g3v3716820, Lj1g3v3716860, Lj1g3v3716930, Lj1g3v3716950, Lj1g3v3833830, Lj1g3v3975180, Lj1g3v4382260, Lj1g3v4578600, Lj1g3v4776320, Lj1g3v5021220,
Lj1g3v5034890, Lj2g3v0360360, Lj2g3v1437110, Lj2g3v1495080, Lj2g3v1561930, Lj2g3v1576460, Lj2g3v1649200, Lj2g3v1659430, Lj2g3v1758410, Lj2g3v1758420, Lj2g3v1915590, Lj2g3v1968260, Lj2g3v2124910, Lj2g3v2124930, Lj2g3v2125000, Lj2g3v2125050, Lj2g3v2125130, Lj2g3v2125400, Lj2g3v2125410, Lj2g3v2266450, Lj2g3v2586660, Lj2g3v2843770, Lj3g3v0042040, Lj3g3v0300660, Lj3g3v0338910,
Lj3g3v0338920, Lj3g3v0427320, Lj3g3v0428430, Lj3g3v0461440, Lj3g3v0488310, Lj3g3v0681380, Lj3g3v0929270, Lj3g3v1204530, Lj3g3v1295710, Lj3g3v2310030, Lj3g3v2443220, Lj3g3v2531200, Lj3g3v2737480, Lj3g3v2740680, Lj3g3v2838430, Lj3g3v2905150, Lj3g3v3032080, Lj3g3v3237860, Lj3g3v3237870, Lj4g3v0070710, Lj4g3v0335870, Lj4g3v0336820, Lj4g3v0353440, Lj4g3v0450110, Lj4g3v0473640,
Lj4g3v0484060, Lj4g3v0484070, Lj4g3v0632220, Lj4g3v1037620, Lj4g3v1303750, Lj4g3v1511470, Lj4g3v2139520, Lj4g3v2227880, Lj4g3v2511750, Lj4g3v2580370, Lj4g3v2618210, Lj4g3v2690710, Lj5g3v0391280, Lj5g3v0574440, Lj5g3v0878220, Lj5g3v0878260, Lj5g3v0878320, Lj5g3v1003390, Lj5g3v1014910, Lj5g3v1494610, Lj5g3v1548960, Lj5g3v1696890, Lj5g3v1699300, Lj5g3v1811450, Lj5g3v1813900,
Lj5g3v1849530, Lj5g3v1849560, Lj5g3v1849760, Lj5g3v1850180, Lj5g3v1850250, Lj5g3v1851680, Lj5g3v2152820, Lj5g3v2152850, Lj6g3v0142850, Lj6g3v0927170, Lj6g3v0984700, Lj6g3v1201190, Lj6g3v1239590, Lj6g3v1318600, Lj6g3v1675410, Lj6g3v1692700, Lj6g3v1952830, Lj6g3v1955260, Lj6g3v2245590
